Organism: Gossypium raimondii
Source: PlantGSEA

Genes (7):
Gorai.004G283300, Gorai.006G136200, Gorai.008G297600, Gorai.009G261100, Gorai.009G264600, Gorai.013G116800, Gorai.013G250800

Gene list: MIRBASE_MIR398
Predicted targets of miR398
